Enzyme classification > EC_6 ligases > EC_6.3 ligase forming carbon-nitrogen bond
Erigeron canadensis, MapMan bin assignment (PLAZA 5.0)

Identifier: 50.6.3
Parent bin: Enzyme classification > EC_6 ligases

Genes assigned to this bin (3):
- ECA232G4905
- ECA247G2115
- ECA238G0036
